Organism: Arabidopsis thaliana Ler
Source: LerCyc enzyme list, placed on PMN pathways by enzyme name (computationally predicted pathway/genome database)

Reactions in order:
1. H+ + antheraxanthin + L-ascorbate => zeaxanthin + dehydroascorbate + H2O (EC 1.10.99.3)
   enzyme: violaxanthin de-epoxidase, encoded by GENE-AXX17_AT1G08380, GENE-AXX17_AT2G17390, GENE-AXX17_AT2G17420
   follows step 2
2. zeaxanthin + 2 reduced ferredoxin [iron-sulfur] cluster + 2 H+ + dioxygen => antheraxanthin + 2 oxidized ferredoxin [iron-sulfur] cluster + H2O (EC 1.14.13.90)
   enzyme: zeaxanthin epoxidase, encoded by GENE-AXX17_AT5G67070, GENE-AXX17_AT2G17060
3. H+ + violaxanthin + L-ascorbate => antheraxanthin + dehydroascorbate + H2O (EC 1.10.99.3)
   enzyme: violaxanthin de-epoxidase, encoded by GENE-AXX17_AT1G08380, GENE-AXX17_AT2G17390, GENE-AXX17_AT2G17420
   follows step 4
4. antheraxanthin + 2 reduced ferredoxin [iron-sulfur] cluster + 2 H+ + dioxygen => violaxanthin + 2 oxidized ferredoxin [iron-sulfur] cluster + H2O (EC 1.14.13.90)
   enzyme: antheraxanthin epoxidase, encoded by GENE-AXX17_AT5G67070, GENE-AXX17_AT2G17060
   follows step 2

Genes (5): GENE-AXX17_AT1G08380, GENE-AXX17_AT2G17390, GENE-AXX17_AT2G17420, GENE-AXX17_AT5G67070, GENE-AXX17_AT2G17060

The pathway described above is: violaxanthin, antheraxanthin and zeaxanthin interconversion

Identifier: PWY-5945
Synonyms: xanthophyll cycle; VAZ cycle; violaxanthin, antheraxanthin and zeaxanthin cycle
Pathway class: C40 Carotenoid Biosynthesis; Metabolite Interconversion
Part of: superpathway of carotenoid biosynthesis in plants
Evidence in the reference record: computational, experimental
References: PMID 12237386

Summary (from the reference record of this pathway):
General information: Carotenoids with cyclic ends are integral constituents of plants, algae and cyanobacteria photosynthetic reaction centers. Animals, including humans, cannot synthesize carotenoids, although they are an essential source of retinoids and vitamin A. These isoprenoids pigments are lipid-soluble and are involved in a variety of functions including: protection against photooxidative stress through energy-dissipation of excess light absorbed by the antenna pigments; light-harvest for photosynthesis; the prominent lutein, as well as zeaxanthin, are involved in the reduction of cataract and macular degeneration; others are exploited as coloring agents in flowers and fruits to attract pollinators (and in industry as food colorant) and agents of seed dispersal; finally they are precursors for the plant growth hormone abscisic acid and vitamin A (for a succinct review of the applications of carotenoids, see [PMID 15012246]). Carotenoids are C40 isoprenoids which consist of eight isoprene units and can be divided in two major groups: carotene and xanthophylls. Carotenes are linear or cyclized hydrocarbons such as lycopene, α-carotene and β-carotene. Xanthophylls are oxygenated derivatives (epoxy, keto or hydroxyl groups) of carotenes; for example: lutein, zeaxanthin. The carotenoid composition varies from species to species; the concentration and composition of xanthophylls are affected by light intensity and the accumulation of specific carotenoids in fruit and flower chromoplasts is a highly, developmentally regulated process [PMID 12232210, 8485401]. Important carotenoids variations are observed during fruit ripening (for review, see [PMID 10205893]). Higher plant chloroplasts typically accumulate lutein, β-carotene, violaxanthin and neoxanthin in the thylakoid membrane-bound photosystems [PMID 1885603]. β-Carotene is generally found in the reaction center where it plays a critical photoprotective role by quenching triplet chlorophyll and singlet oxygen, and can undergo rapid degradation during photooxidation. Adjacent to the reaction centers, in the core complex proteins, β-carotene and lutein can be found [PMID 1885603, 8444169]. Finally, the surrounding antenna complexes contain xanthophylls (lutein, violaxanthin and neoxanthin) [PMID 1885603, 8444169]. In the chromoplasts of ripening fruits and flower petals, and in the chloroplasts of senescing leaves, the carotenoids are found in membranes or in oil bodies or other structures within the stroma. This pathway: The epoxidation reaction of the xanthophyll cycle consists of the conversion of zeaxanthin to antheraxanthin and violaxanthin and is carried out by the zeaxanthin epoxidase. The isolated cDNA for this enzyme from tobacco was used to identify potential epoxidases of other plants. It has been demonstrated that in Arabidopsis plants defective in osmotic stress-regulated gene induction the LOS6/ABA1 gene encodes a zeaxanthin epoxidase that functions in ABA biosynthesis [PMID 11779861].
